Pathway: Selenocompound metabolism - Candidatus Portiera aleyrodidarum BT-B-HRs
KEGG pathway ple00450
Organism: Candidatus Portiera aleyrodidarum BT-B-HRs (Prokaryotes > Bacteria > other Gammaproteobacteria > Portiera)
The steps and any description are KEGG's general ones. This genome's genes are matched to them by orthology.
Class: Metabolism > Metabolism of other amino acids

[Reactions]
* L-Selenocysteine => L-Alanine + Hydrogen selenide. L-Selenocysteine + Reduced acceptor <=> Hydrogen selenide + L-Alanine + Acceptor (R03599, EC 4.4.1.16). Catalysed by cysteine desulfurase / selenocysteine lyase: sufS (B186_054).
* Selenohomocysteine => L-Selenomethionine. Selenohomocysteine + 5-Methyltetrahydropteroyltri-L-glutamate <=> L-Selenomethionine + Tetrahydropteroyltri-L-glutamate (R09365, EC 2.1.1.14). Catalysed by 5-methyltetrahydropteroyltriglutamate--homocysteine methyltransferase: metE (B186_175).
